Phenylalanine metabolism - Pseudopropionibacterium propionicum
KEGG pathway ppc00360
Organism: Pseudopropionibacterium propionicum (Prokaryotes > Bacteria > Actinomycetota > Arachnia)
Derived from the reference map by orthology, which does not show that the pathway is active here.
Class: Metabolism > Amino acid metabolism

Reactions:
- trans-Cinnamate => cis-3-(3-Carboxyethenyl)-3,5-cyclohexadiene-1,2-diol. trans-Cinnamate + Oxygen + NADH + H+ <=> cis-3-(3-Carboxyethenyl)-3,5-cyclohexadiene-1,2-diol + NAD+ (R06783, EC 1.14.12.19). Catalysed by 3-phenylpropionate/trans-cinnamate dioxygenase ferredoxin component: ndoA (HMPREF9154_1082).
- Phenylpropanoate => cis-3-(Carboxy-ethyl)-3,5-cyclo-hexadiene-1,2-diol. Phenylpropanoate + Oxygen + NADH + H+ <=> cis-3-(Carboxy-ethyl)-3,5-cyclo-hexadiene-1,2-diol + NAD+ (R06782, EC 1.14.12.19). Catalysed by 3-phenylpropionate/trans-cinnamate dioxygenase ferredoxin component: ndoA.
- Phenylpyruvate <=> L-Phenylalanine. L-Phenylalanine + 2-Oxoglutarate <=> Phenylpyruvate + L-Glutamate (R00694, EC 2.6.1.57, 2.6.1.9). Catalysed by histidinol-phosphate aminotransferase: hisC (HMPREF9154_1664); aromatic-amino-acid transaminase: HMPREF9154_1944.
- 2-Phenylacetamide => Phenylacetic acid. 2-Phenylacetamide + H2O <=> Phenylacetic acid + Ammonia (R02540, EC 3.5.1.4). Catalysed by amidase: HMPREF9154_1050.
- Phenethylamine <=> Phenylacetaldehyde. Phenethylamine + Oxygen + H2O <=> Phenylacetaldehyde + Ammonia + Hydrogen peroxide (R02613, EC 1.4.3.4). Catalysed by monoamine oxidase: HMPREF9154_2801.
